Malonyl-CoA biosynthesis in Apibacter adventoris

Class: Lipid metabolism. Proteins placed by automatic annotation (unreviewed entries).

Sub-pathway: malonyl-CoA from acetyl-CoA
Step 1 of 1: biotin carboxylase (EC 6.3.4.14). Genes: accC (C4S77_03175, A0A2S8AEV1)
  N(6)-biotinyl-L-lysyl-[protein] + hydrogencarbonate + ATP = N(6)-carboxybiotinyl-L-lysyl-[protein] + ADP + phosphate + H(+) [RHEA:13501]
Step 1 of 1: acetyl-CoA carboxytransferase (EC 2.1.3.15). Genes: accA (C4S77_08900, A0A2S8A8R8), accD (C4S77_00155, A0A2S8AG63)
  N(6)-carboxybiotinyl-L-lysyl-[protein] + acetyl-CoA = N(6)-biotinyl-L-lysyl-[protein] + malonyl-CoA [RHEA:54728]
